Pathway: Pyruvate metabolism - Thiothrix winogradskyi
KEGG pathway twn00620
Organism: Thiothrix winogradskyi (Prokaryotes > Bacteria > other Gammaproteobacteria > Thiothrix)
The steps and any description are KEGG's general ones. This genome's genes are matched to them by orthology.
Class: Metabolism > Carbohydrate metabolism

[Pyruvate oxidation, pyruvate => acetyl-CoA (module M00307, complete in this genome)]
(1) Pyruvate + Thiamin diphosphate => 2-(alpha-Hydroxyethyl)thiamine diphosphate. Pyruvate + Thiamin diphosphate <=> 2-(alpha-Hydroxyethyl)thiamine diphosphate + CO2 (R00014, EC 1.2.4.1). Catalysed by pyruvate dehydrogenase E1 component: aceE (L2Y54_04245), aceE (L2Y54_17170).
(2) 2-(alpha-Hydroxyethyl)thiamine diphosphate + Enzyme N6-(lipoyl)lysine <=> [Dihydrolipoyllysine-residue acetyltransferase] S-acetyldihydrolipoyllysine + Thiamin diphosphate (R03270, EC 1.2.4.1). Catalysed by pyruvate dehydrogenase E1 component: aceE.
(3) [Dihydrolipoyllysine-residue acetyltransferase] S-acetyldihydrolipoyllysine <=> Acetyl-CoA + Enzyme N6-(dihydrolipoyl)lysine. Acetyl-CoA + Enzyme N6-(dihydrolipoyl)lysine <=> CoA + [Dihydrolipoyllysine-residue acetyltransferase] S-acetyldihydrolipoyllysine (R02569, EC 2.3.1.12). Catalysed by pyruvate dehydrogenase E2 component (dihydrolipoyllysine-residue acetyltransferase): L2Y54_04240, aceF (L2Y54_17165).
Alternative to steps 1-3: Pyruvate => Acetyl-CoA. Pyruvate + CoA + NAD+ <=> Acetyl-CoA + CO2 + NADH + H+ (R00209, EC 1.2.1.104). Catalysed by pyruvate dehydrogenase E1 component: aceE; dihydrolipoyl dehydrogenase: lpdA (L2Y54_04235), lpdA (L2Y54_17000), lpdA (L2Y54_17160); pyruvate dehydrogenase E2 component (dihydrolipoyllysine-residue acetyltransferase): L2Y54_04240, aceF. Alternatively: 2 Reduced ferredoxin + Acetyl-CoA + CO2 + 2 H+ <=> 2 Oxidized ferredoxin + Pyruvate + CoA (R01196, EC 1.2.7.1). Catalysed by pyruvate ferredoxin oxidoreductase alpha subunit: porA (L2Y54_04055); pyruvate ferredoxin oxidoreductase beta subunit: L2Y54_04050; pyruvate ferredoxin oxidoreductase gamma subunit: L2Y54_04060; pyruvate-ferredoxin/flavodoxin oxidoreductase: L2Y54_05345. Alternatively: Pyruvate + CoA + Oxidized flavodoxin <=> Acetyl-CoA + CO2 + Reduced flavodoxin (R10866, EC 1.2.8.1). Catalysed by pyruvate-ferredoxin/flavodoxin oxidoreductase: L2Y54_05345.
(4) Enzyme N6-(dihydrolipoyl)lysine <=> Enzyme N6-(lipoyl)lysine. Enzyme N6-(dihydrolipoyl)lysine + NAD+ <=> Enzyme N6-(lipoyl)lysine + NADH + H+ (R07618, EC 1.8.1.4). Catalysed by dihydrolipoyl dehydrogenase: lpdA.

[Phosphate acetyltransferase-acetate kinase pathway, acetyl-CoA => acetate (module M00579, complete in this genome)]
(1) Acetyl-CoA <=> Acetyl phosphate. Acetyl-CoA + Orthophosphate <=> CoA + Acetyl phosphate (R00230, EC 2.3.1.8). Catalysed by phosphate acetyltransferase: pta (L2Y54_12390).
(2) Acetyl phosphate <=> Acetate. ATP + Acetate <=> ADP + Acetyl phosphate (R00315, EC 2.7.2.1). Catalysed by acetate kinase: L2Y54_12395.

[CAM (Crassulacean acid metabolism), light (module M00169, complete in this genome)]
(1) (S)-Malate <=> Pyruvate + CO2. (S)-Malate + NADP+ <=> Pyruvate + CO2 + NADPH + H+ (R00216, EC 1.1.1.40). Catalysed by malate dehydrogenase (oxaloacetate-decarboxylating)(NADP+): L2Y54_03660, L2Y54_06165.
(2) Pyruvate <=> Phosphoenolpyruvate. ATP + Pyruvate + Orthophosphate <=> AMP + Phosphoenolpyruvate + Diphosphate (R00206, EC 2.7.9.1). Catalysed by pyruvate, orthophosphate dikinase: ppdK (L2Y54_12415).

[Further reactions]
Pyruvate <=> Phosphoenolpyruvate. ATP + Pyruvate + H2O <=> AMP + Phosphoenolpyruvate + Orthophosphate (R00199, EC 2.7.9.2). Catalysed by pyruvate, water dikinase: ppsA (L2Y54_19645).
Phosphoenolpyruvate => Pyruvate. ATP + Pyruvate <=> ADP + Phosphoenolpyruvate (R00200, EC 2.7.1.40). Catalysed by pyruvate kinase: pyk (L2Y54_05935), L2Y54_13725.
Acetate <=> Acetyl adenylate. ATP + Acetate <=> Diphosphate + Acetyl adenylate (R00316, EC 6.2.1.1). Catalysed by acetyl-CoA synthetase: acs (L2Y54_01400).
Acetyl adenylate <=> Acetyl-CoA. Acetyl adenylate + CoA <=> AMP + Acetyl-CoA (R00236, EC 6.2.1.1). Catalysed by acetyl-CoA synthetase: acs.
Acetyl-CoA => Acetoacetyl-CoA. 2 Acetyl-CoA <=> CoA + Acetoacetyl-CoA (R00238, EC 2.3.1.9). Catalysed by acetyl-CoA C-acetyltransferase: L2Y54_07950, L2Y54_16880.
Acetyl-CoA => (S)-Malate. (S)-Malate + CoA <=> Acetyl-CoA + H2O + Glyoxylate (R00472, EC 2.3.3.9). Catalysed by malate synthase: L2Y54_06200.
Pyruvate => Oxaloacetate. ATP + Pyruvate + HCO3- <=> ADP + Orthophosphate + Oxaloacetate (R00344, EC 6.4.1.1). Catalysed by pyruvate carboxylase: L2Y54_14910.
Acetyl-CoA => Malonyl-CoA. ATP + Acetyl-CoA + HCO3- <=> ADP + Orthophosphate + Malonyl-CoA (R00742, EC 6.4.1.2). Catalysed by acetyl-CoA carboxylase, biotin carboxylase subunit: accC (L2Y54_15045); acetyl-CoA carboxylase carboxyl transferase subunit alpha: L2Y54_15200; acetyl-CoA carboxylase carboxyl transferase subunit beta: accD (L2Y54_10790); acetyl-CoA carboxylase biotin carboxyl carrier protein: accB (L2Y54_15040).
Acetyl-CoA => alpha-Isopropylmalate. alpha-Isopropylmalate + CoA <=> Acetyl-CoA + 3-Methyl-2-oxobutanoic acid + H2O (R01213, EC 2.3.3.13). Catalysed by 2-isopropylmalate synthase: leuA (L2Y54_06015), L2Y54_19580.
Pyruvate <=> (R)-Lactate. (R)-Lactate + Quinone <=> Pyruvate + Hydroquinone (R11591, EC 1.1.5.12). Catalysed by D-lactate dehydrogenase (quinone): dld (L2Y54_04280).
(R)-Lactate <=> Pyruvate. (R)-Lactate + NAD+ <=> Pyruvate + NADH + H+ (R00704, EC 1.1.1.28). Catalysed by D-lactate dehydrogenase (quinone): dld.
Oxaloacetate <=> Phosphoenolpyruvate. ATP + Oxaloacetate <=> ADP + Phosphoenolpyruvate + CO2 (R00341, EC 4.1.1.49). Catalysed by phosphoenolpyruvate carboxykinase (ATP): pckA (L2Y54_16795).
Phosphoenolpyruvate => Pyruvate. Nucleoside triphosphate + Pyruvate <=> NDP + Phosphoenolpyruvate (R02320, EC 2.7.1.40). Catalysed by pyruvate kinase: pyk, L2Y54_13725.
(S)-Malate <=> Fumarate. (S)-Malate <=> Fumarate + H2O (R01082, EC 4.2.1.2). Catalysed by fumarate hydratase, class I: L2Y54_12610.
(S)-Malate <=> Oxaloacetate. (S)-Malate + FAD <=> Oxaloacetate + FADH2 (R01257, EC 1.1.5.4). Catalysed by malate dehydrogenase (quinone): mqo (L2Y54_19455).
Ethanol <=> Acetaldehyde. Ethanol + NADP+ <=> Acetaldehyde + NADPH + H+ (R00746, EC 1.1.1.2). Catalysed by alcohol dehydrogenase (NADP+): L2Y54_13500.
Acetaldehyde <=> Acetate. Acetaldehyde + NADP+ + H2O <=> Acetate + NADPH + H+ (R00711, EC 1.2.1.-). Catalysed by aldehyde dehydrogenase: L2Y54_05555.
(R)-S-Lactoylglutathione => (R)-Lactate. (R)-S-Lactoylglutathione + H2O <=> Glutathione + (R)-Lactate (R01736, EC 3.1.2.6). Catalysed by hydroxyacylglutathione hydrolase: gloB (L2Y54_01635), L2Y54_03695.
(R)-S-Lactoylglutathione <=> Methylglyoxal. (R)-S-Lactoylglutathione <=> Glutathione + Methylglyoxal (R02530, EC 4.4.1.5). Catalysed by lactoylglutathione lyase: gloA (L2Y54_02150).

[Modules complete in this genome]
Phosphate acetyltransferase-acetate kinase pathway, acetyl-CoA => acetate (M00579)
Pyruvate oxidation, pyruvate => acetyl-CoA (M00307)
CAM (Crassulacean acid metabolism), light (M00169)
